Pathway: Homologous recombination - Hankyongella ginsenosidimutans
KEGG pathway hgn03440
Organism: Hankyongella ginsenosidimutans (Prokaryotes > Bacteria > Alphaproteobacteria > Hankyongella)
The steps and any description are KEGG's general ones. This genome's genes are matched to them by orthology.
Only part of this genome's gene assignments is listed here.
Class: Genetic Information Processing > Replication and repair

Homologous recombination (HR) is essential for the accurate repair of DNA double-strand breaks (DSBs), potentially lethal lesions. HR takes place in the late S-G2 phase of the cell cycle and involves the generation of a single-stranded region of DNA, followed by strand invasion, formation of a Holliday junction, DNA synthesis using the intact strand as a template, branch migration and resolution. It is investigated that RecA/Rad51 family proteins play a central role. The breast cancer susceptibility protein Brca2 and the RecQ helicase BLM (Bloom syndrome mutated) are tumor suppressors that maintain genome integrity, at least in part, through HR.

Genes:
* pnp (E6W36_02605): polyribonucleotide nucleotidyltransferase [K00962; EC 2.7.7.8]
* E6W36_06785: DNA polymerase III subunit delta [K02340; EC 2.7.7.7]
* ssb (E6W36_10150): single-strand DNA-binding protein [K03111]
* ruvA (E6W36_10550): holliday junction DNA helicase RuvA [K03550]
* recN (E6W36_02725): DNA repair protein RecN (Recombination protein N) [K03631]
* recR (E6W36_00480): recombination protein RecR [K06187]
